A KEGG organism pathway
Organism: Dietzia kunjamensis (Prokaryotes > Bacteria > Actinomycetota > Dietzia)
The steps and any description are KEGG's general ones. This genome's genes are matched to them by orthology.

Reactions:
  Propanoyl-CoA <=> Propenoyl-CoA. Propanoyl-CoA + Oxygen <=> Propenoyl-CoA + Hydrogen peroxide (R12356, EC 1.3.3.6). Catalysed by acyl-CoA oxidase: NHB83_02220.
  Propenoyl-CoA <=> 3-Hydroxypropionyl-CoA. 3-Hydroxypropionyl-CoA <=> Propenoyl-CoA + H2O (R03045, EC 4.2.1.17). Catalysed by enoyl-CoA hydratase: NHB83_03605; 3-hydroxyacyl-CoA dehydrogenase / enoyl-CoA hydratase / 3-hydroxybutyryl-CoA epimerase: NHB83_03675.
  3-Oxopropanoate => Acetyl-CoA. 3-Oxopropanoate + CoA + NAD+ <=> Acetyl-CoA + CO2 + NADH + H+ (R00705, EC 1.2.1.18, 1.2.1.27). Catalysed by malonate-semialdehyde dehydrogenase (acetylating) / methylmalonate-semialdehyde dehydrogenase: NHB83_12010.
  3-Oxopropanoate => Acetyl-CoA. 3-Oxopropanoate + CoA + NADP+ <=> Acetyl-CoA + CO2 + NADPH + H+ (R00706, EC 1.2.1.18). Catalysed by malonate-semialdehyde dehydrogenase (acetylating) / methylmalonate-semialdehyde dehydrogenase: NHB83_12010.
  beta-Alanine <=> 3-Oxopropanoate. beta-Alanine + 2-Oxoglutarate <=> 3-Oxopropanoate + L-Glutamate (R00908, EC 2.6.1.19, 2.6.1.55). Catalysed by 4-aminobutyrate aminotransferase: NHB83_02830; taurine---2-oxoglutarate transaminase: NHB83_01860.
  beta-Alanine => Pantothenate. ATP + (R)-Pantoate + beta-Alanine <=> AMP + Diphosphate + Pantothenate (R02473, EC 6.3.2.1). Catalysed by pantoate--beta-alanine ligase: panC (NHB83_02630).
  L-Aspartate => beta-Alanine. L-Aspartate <=> beta-Alanine + CO2 (R00489, EC 4.1.1.11). Catalysed by aspartate 1-decarboxylase: NHB83_02635.
  3-Ureidopropionate <=> beta-Alanine. 3-Ureidopropionate + H2O <=> beta-Alanine + CO2 + Ammonia (R00905, EC 3.5.1.6). Catalysed by beta-ureidopropionase / N-carbamoyl-L-amino-acid hydrolase: NHB83_00250.
  3-Aminopropanal => beta-Alanine. 3-Aminopropanal + NAD+ + H2O <=> beta-Alanine + NADH + H+ (R00904, EC 1.2.1.3). Catalysed by aldehyde dehydrogenase (NAD+): NHB83_04620, NHB83_12065, NHB83_15080.
  4-Aminobutyraldehyde => 4-Aminobutanoate. 4-Aminobutyraldehyde + NAD+ + H2O <=> 4-Aminobutanoate + NADH + H+ (R02549, EC 1.2.1.3). Catalysed by aldehyde dehydrogenase (NAD+): NHB83_04620, NHB83_12065, NHB83_15080.

This pathway is beta-Alanine metabolism - Dietzia kunjamensis.
KEGG pathway dkn00410
Class: Metabolism > Metabolism of other amino acids
